RAMP2
Organism: Equus caballus

Ligands in cell-cell communication lists:
ADM: listed by ConnectomeDB2025; inferred from the human pair; PMID 10342881, 12565884, 15692146, 30139742, 9620797
ADM2: listed by ConnectomeDB2025; inferred from the human pair; PMID 30139742
CALCA (Calcitonin gene-related peptide 1): listed by ConnectomeDB2025; inferred from the human pair; PMID 16531504